Pentose and glucuronate interconversions - Thermococcus celer
KEGG pathway tce00040
Organism: Thermococcus celer (Prokaryotes > Archaea > Methanobacteriota > Thermococcus)
Genes are placed on KEGG's reference pathway by orthology. The organism may not use every step.
Only part of this genome's gene assignments is listed here.
Class: Metabolism > Carbohydrate metabolism

[Reactions]
- D-Ribulose 1-phosphate <=> Glycerone phosphate + Glycolaldehyde (R12696, EC 4.1.2.17). Catalysed by L-fuculose-phosphate aldolase: A3L02_07570.
